N-acetylmuramate degradation in Actinomadura rayongensis

Class: Amino-sugar metabolism. Proteins placed by automatic annotation (unreviewed entries).

Member: N-acetylmuramic acid 6-phosphate etherase (EC 4.2.1.126). Genes: murQ (GQ466_11125, A0A6I4W1Z1)
  N-acetyl-D-muramate 6-phosphate + H2O = N-acetyl-D-glucosamine 6-phosphate + (R)-lactate [RHEA:26410]
